# Caffeine metabolism - Trichoplax adhaerens (placozoan)
KEGG pathway tad00232
Organism: Trichoplax adhaerens (placozoan) (Eukaryotes > Animals > other Eumetazoa > Placozoans)
Projected from a reference pathway through KEGG orthologs, so not all of it need apply to this organism.
Class: Metabolism > Biosynthesis of other secondary metabolites

Reactions:
  1-Methylxanthine => 1-Methyluric acid. 1-Methylxanthine + H2O + Oxygen <=> 1-Methyluric acid + Hydrogen peroxide (R07942, EC 1.17.3.2). Catalysed by xanthine dehydrogenase/oxidase: TRIADDRAFT_26553, TRIADDRAFT_26606, TRIADDRAFT_27111, TRIADDRAFT_57138.
  1,7-Dimethylxanthine => 1,7-Dimethyluric acid. 1,7-Dimethylxanthine + Oxygen + H2O <=> 1,7-Dimethyluric acid + Hydrogen peroxide (R07977, EC 1.17.3.2). Catalysed by xanthine dehydrogenase/oxidase: TRIADDRAFT_26553, TRIADDRAFT_26606, TRIADDRAFT_27111, TRIADDRAFT_57138.
  Theobromine => 3,7-Dimethyluric acid. Theobromine + H2O + Oxygen <=> 3,7-Dimethyluric acid + Hydrogen peroxide (R07978, EC 1.17.3.2). Catalysed by xanthine dehydrogenase/oxidase: TRIADDRAFT_26553, TRIADDRAFT_26606, TRIADDRAFT_27111, TRIADDRAFT_57138.
  7-Methylxanthine => 7-Methyluric acid. 7-Methylxanthine + Oxygen + H2O <=> 7-Methyluric acid + Hydrogen peroxide (R07979, EC 1.17.3.2). Catalysed by xanthine dehydrogenase/oxidase: TRIADDRAFT_26553, TRIADDRAFT_26606, TRIADDRAFT_27111, TRIADDRAFT_57138.
